superpathway of ammonia assimilation (plants)

Organism: Ricinus communis
Source: CastorbeanCyc enzyme list, placed on PMN pathways by enzyme name (computationally predicted pathway/genome database)

Steps:
[ammonia assimilation cycle II]
1. ammonium + L-glutamate + ATP => H+ + L-glutamine + ADP + phosphate (EC 6.3.1.2; GLUTAMINESYN-RXN)
   enzyme: glutamine synthetase, encoded by 49077.T000001, 56871.T000001, 30078.T000038, 29675.T000005, 29726.T000033
2. 2-oxoglutarate + L-glutamine + 2 reduced ferredoxin [iron-sulfur] cluster + 2 H+ => 2 L-glutamate + 2 oxidized ferredoxin [iron-sulfur] cluster (EC 1.4.7.1; GLUTAMATE-SYNTHASE-FERREDOXIN-RXN)
   enzyme: glutamate dehydrogenase (ferredoxin), encoded by 29612.T000006, 29612.T000010
[L-glutamate biosynthesis IV]
3. L-glutamine + 2-oxoglutarate + NADH + H+ => 2 L-glutamate + NAD+ (EC 1.4.1.14; GLUTAMATE-SYNTHASE-NADH-RXN)
   enzyme: glutamate synthase, encoded by 30169.T000276, 30733.T000002

Genes (9): 49077.T000001, 56871.T000001, 30078.T000038, 29675.T000005, 29726.T000033, 29612.T000006, 29612.T000010, 30169.T000276, 30733.T000002

Identifier: PWY-3282
Synonyms: GS/GOGAT pathway
Pathway class: Ammonia Assimilation
Sub-pathways: ammonia assimilation cycle II; ammonia assimilation cycle I
Evidence in the reference record: curator inference

Summary (from the reference record of this pathway):
The primary nitrogen assimilation routes in photosynthetic eukaryotes and prokaryotes are nitrogen fixation, nitrate assimilation, and ammonia assimilation. Ammonia is liberated by photorespiration, protein and amino acid metabolism, and the breakdown of nitrogen transport compounds. The rate of ammonia generation during photorespiration is about 10 times the rate of nitrate assimilation. The ammonia released from photorespiration is immediately re-assimilated via the ammonia assimilation cycle. The net result of this cycle is the conversion of one molecule of ammonia to one molecule of glutamate at the expense of one ATP molecule. The pathway includes two steps catalyzed by glutamine synthetase (GS) and glutamate synthase (also known as glutamine oxoglutarate aminotansferase or GOGAT), and thus is often referred to as the GS/GOGAT pathway. Two types of GOGAT are known in photosynthetic organisms - NADH-dependent, and ferredoxin-dependent. NADH-GOGAT is found in the nucleus of vascular plants, fungi, and diatoms. The ferredoxin-dependent enzyme is only found in Cyanobacteria and photosynthetic eukaryotes. Plants possess both enzymes. An NADPH-dependent version of GOGAT is found in non-photosynthetic bacteria and archaea (see ammonia assimilation cycle III).
